A KEGG organism pathway
Organism: Roseicyclus marinus (Prokaryotes > Bacteria > Alphaproteobacteria > Roseicyclus)
Projected from a reference pathway through KEGG orthologs, so not all of it need apply to this organism.

Genes
  rpoB (MACH21_29180): DNA-directed RNA polymerase subunit beta [K03043; EC 2.7.7.6]
  rpoC (MACH21_29170): DNA-directed RNA polymerase subunit beta' [K03046; EC 2.7.7.6]
  rpoA (MACH21_28810): DNA-directed RNA polymerase subunit alpha [K03040; EC 2.7.7.6]
  rpoZ (MACH21_30560): DNA-directed RNA polymerase subunit omega [K03060; EC 2.7.7.6]

Name of this pathway: RNA polymerase - Roseicyclus marinus
KEGG pathway rmai03020
Class: Genetic Information Processing > Transcription
